# Protein export - Heyndrickxia oleronia
KEGG pathway bou03060
Organism: Heyndrickxia oleronia (Prokaryotes > Bacteria > Bacilli > Heyndrickxia)
Derived from the reference map by orthology, which does not show that the pathway is active here.
Class: Genetic Information Processing > Folding, sorting and degradation

Genes
* secY (I5818_00775): preprotein translocase subunit SecY [K03076]
* secE (I5818_00600): preprotein translocase subunit SecE [K03073]
* secG (I5818_06730): preprotein translocase subunit SecG [K03075]
* secDF (I5818_08805): protein translocase subunit SecDF [K12257]
* yajC (I5818_08780): preprotein translocase subunit YajC [K03210]
* yidC (I5818_11210): membrane protein insertase YidC [K03217]
* yidC (I5818_25920): YidC family membrane integrase SpoIIIJ [K03217]
* secA2 (I5818_05365): accessory Sec system translocase SecA2 [K03070; EC 7.4.2.8]
* secA (I5818_06300): preprotein translocase subunit SecA [K03070; EC 7.4.2.8]
* ffh (I5818_15945): signal recognition particle protein [K03106; EC 3.6.5.4]
* ftsY (I5818_15955): signal recognition particle-docking protein FtsY [K03110]
* tatA (I5818_01820): twin-arginine translocase TatA/TatE family subunit [K03116]
* tatA (I5818_06935): twin-arginine translocase TatA/TatE family subunit [K03116]
* I5818_16985: twin-arginine translocase TatA/TatE family subunit [K03116]
* tatA (I5818_24040): twin-arginine translocase TatA/TatE family subunit [K03116]
* tatA (I5818_25335): twin-arginine translocase TatA/TatE family subunit [K03116]
* tatC (I5818_06940): twin-arginine translocase subunit TatC [K03118]
* tatC (I5818_24035): twin-arginine translocase subunit TatC [K03118]
* tatC (I5818_25340): twin-arginine translocase subunit TatC [K03118]
* lepB (I5818_02280): signal peptidase I [K03100; EC 3.4.21.89]
* lepB (I5818_07940): signal peptidase I [K03100; EC 3.4.21.89]
* lepB (I5818_12965): signal peptidase I [K03100; EC 3.4.21.89]
* lepB (I5818_15910): signal peptidase I [K03100; EC 3.4.21.89]
* lspA (I5818_16165): signal peptidase II [K03101; EC 3.4.23.36]
